Organism: Mus musculus (translated from human by orthology)
Evidence: text mining, prediction, high-throughput screens or automatic expansion of pathway diagrams; not curated as such by hand

Text-mined or predicted regulation:
Transcription factors without a cited paper, each regulates transcription of [this gene product]: Batf, Bcl11a, Ep300, Mef2a, Mef2c, Spi1, Usf2 [ENCODE-distal]; Ctcf, Foxa1, Stat1 [PAZAR, DoRothEA confidence D]; Gata3, Tfap2c [ARACNe-GTEx, PAZAR, DoRothEA confidence D]

Target: Adgrf4
Identifier: A0A0D9SEG9